One subsystem of EMBL GEMs Desulfotomaculum gibsoniae DSM 7213, a genome-scale metabolic model of Desulfotomaculum gibsoniae DSM 7213: 57 reactions and 16 genes.
The model file names no subsystems; reactions are grouped by the subsystem or pathway that their identifiers have in BiGG, VMH, KEGG or MetaCyc, so a group may be only a fragment of its pathway.

1. 1,2 diacylglycerol transport via flipping (periplasm to cytoplasm, n-C14:0)
   1,2-Diacyl-sn-glycerol (ditetradecanoyl, n-C14:0) [periplasm] → 1,2-Diacyl-sn-glycerol (ditetradecanoyl, n-C14:0) [cytosol]

2. 1,2 diacylglycerol transport via flipping (periplasm to cytoplasm, n-C16:1)
   1,2-Diacyl-sn-glycerol (dihexadec-9-enoyl, n-C16:1) [periplasm] → 1,2-Diacyl-sn-glycerol (dihexadec-9-enoyl, n-C16:1) [cytosol]

3. 1,3-propanediol transporter (facilitated diffusion, periplasm)
   1,3-Propanediol [periplasm] ⇌ 1,3-Propanediol [cytosol]

4. 2-Acyl-sn-glycero-3-phosphoglycerol (n-C12:0) transporter via facilitated diffusion (periplasm)
   2-Acyl-sn-glycero-3-phosphoglycerol (n-C12:0) [periplasm] → 2-Acyl-sn-glycero-3-phosphoglycerol (n-C12:0) [cytosol]

5. 2-Acyl-sn-glycero-3-phosphoglycerol (n-C14:0) transporter via facilitated diffusion (periplasm)
   2-Acyl-sn-glycero-3-phosphoglycerol (n-C14:0) [periplasm] → 2-Acyl-sn-glycero-3-phosphoglycerol (n-C14:0) [cytosol]

6. 2-Acyl-sn-glycero-3-phosphoglycerol (n-C14:1) transporter via facilitated diffusion (periplasm)
   2-Acyl-sn-glycero-3-phosphoglycerol (n-C14:1) [periplasm] → 2-Acyl-sn-glycero-3-phosphoglycerol (n-C14:1) [cytosol]

7. 2-Acyl-sn-glycero-3-phosphoglycerol (n-C16:0) transporter via facilitated diffusion (periplasm)
   2-Acyl-sn-glycero-3-phosphoglycerol (n-C16:0) [periplasm] → 2-Acyl-sn-glycero-3-phosphoglycerol (n-C16:0) [cytosol]

8. H+/Isovalerate symport (periplasm)
   H+ [periplasm] + 3-Methylbutanoic acid [periplasm] → H+ [cytosol] + 3-Methylbutanoic acid [cytosol]

9. 4 hydroxyphenylacetate transport in via proton symport periplasm
   H+ [periplasm] + 4-Hydroxyphenylacetate [periplasm] → H+ [cytosol] + 4-Hydroxyphenylacetate [cytosol]
   Genes: WP_006520886.1 or WP_041284739.1

10. 4-aminobutyrate transport in via proton symport (periplasm)
   4-Aminobutanoate [periplasm] + H+ [periplasm] → 4-Aminobutanoate [cytosol] + H+ [cytosol]
   Genes: WP_006521514.1

11. Adenine transport via proton symport (reversible) (periplasm)
   Adenine [periplasm] + H+ [periplasm] ⇌ Adenine [cytosol] + H+ [cytosol]
   Genes: WP_006520987.1

12. Arsenite transporter via sodium antiport (periplasm)
   Arsenite [cytosol] + Sodium [periplasm] → Sodium [cytosol] + Arsenite [periplasm]
   Genes: WP_006521556.1

13. CO2 transporter via diffusion (periplasm)
   CO2 [periplasm] ⇌ CO2 [cytosol]
   Genes: none (spontaneous)

14. P-cresol transport out via proton antiport (periplasm)
   P-Cresol [cytosol] + H+ [periplasm] → H+ [cytosol] + P-Cresol [periplasm]

15. L-cysteine uptake via ABC system (periplasm), EC 3.6.3.21
   ATP [cytosol] + H2O [cytosol] + L-Cysteine [periplasm] → ADP [cytosol] + L-Cysteine [cytosol] + H+ [cytosol] + Phosphate [cytosol]
   Genes: WP_006522442.1 and WP_006522444.1 and WP_015617953.1

16. D-alanine transport in via proton symport (periplasm)
   D-Alanine [periplasm] + H+ [periplasm] → D-Alanine [cytosol] + H+ [cytosol]

17. D-lactate transport via proton symport (periplasm)
   H+ [periplasm] + D-Lactate [periplasm] ⇌ H+ [cytosol] + D-Lactate [cytosol]
   Genes: WP_006521489.1

18. Iron (II) transport via ABC system (GTP) (periplasm)
   GTP [cytosol] + H2O [cytosol] + Fe2+ [periplasm] → Fe2+ [cytosol] + GDP [cytosol] + H+ [cytosol] + Phosphate [cytosol]
   Genes: WP_006523318.1

19. Iron (III) transport via ABC system (GTP) (periplasm)
   GTP [cytosol] + H2O [cytosol] + Fe3+ [periplasm] → Fe3+ [cytosol] + GDP [cytosol] + H+ [cytosol] + Phosphate [cytosol]
   Genes: WP_006523318.1

20. Formamide transport
   Formamide [cytosol] ⇌ Formamide [periplasm]

21. Sn-Glycerol 3-phosphate transport via ABC system (periplasm), EC 3.6.3.20
   ATP [cytosol] + H2O [cytosol] + Glycerol 3-phosphate [periplasm] → ADP [cytosol] + Glycerol 3-phosphate [cytosol] + H+ [cytosol] + Phosphate [cytosol]

22. Glycolate transport via proton symport, reversible (periplasm)
   Glycolate [periplasm] + H+ [periplasm] ⇌ Glycolate [cytosol] + H+ [cytosol]
   Genes: WP_006521489.1

23. Glycerol transport via channel (periplasm)
   Glycerol [cytosol] ⇌ Glycerol [periplasm]
   Genes: none (spontaneous)

24. H2O transport via diffusion (periplasm)
   H2O [periplasm] ⇌ H2O [cytosol]
   Genes: none (spontaneous)

25. L-lactate reversible transport via proton symport (periplasm)
   H+ [periplasm] + L-Lactate [periplasm] ⇌ H+ [cytosol] + L-Lactate [cytosol]
   Genes: WP_006521489.1

26. Ammonium transport out via K+ antiport (periplasm)
   Potassium [cytosol] + Ammonium [periplasm] → Ammonium [cytosol] + Potassium [periplasm]
   Genes: WP_006521180.1

27. Oxalate:Formate antiporter (periplasm)
   Formate [cytosol] + Oxalate [periplasm] ⇌ Oxalate [cytosol] + Formate [periplasm]
   Genes: WP_006520464.1

28. Phosphatidate transport via ABC system (n-C12:0, periplasm)
   ATP [cytosol] + H2O [cytosol] + 1,2-didodecanoyl-sn-glycerol 3-phosphate [cytosol] → ADP [cytosol] + H+ [cytosol] + Phosphate [cytosol] + 1,2-didodecanoyl-sn-glycerol 3-phosphate [periplasm]
   Genes: WP_006523410.1

29. Phosphatidate transport via ABC system (n-C14:0, periplasm)
   ATP [cytosol] + H2O [cytosol] + 1,2-ditetradecanoyl-sn-glycerol 3-phosphate [cytosol] → ADP [cytosol] + H+ [cytosol] + Phosphate [cytosol] + 1,2-ditetradecanoyl-sn-glycerol 3-phosphate [periplasm]
   Genes: WP_006523410.1

30. Phosphatidate transport via ABC system (n-C14:1, periplasm)
   ATP [cytosol] + H2O [cytosol] + 1,2-ditetradec-7-enoyl-sn-glycerol 3-phosphate [cytosol] → ADP [cytosol] + H+ [cytosol] + Phosphate [cytosol] + 1,2-ditetradec-7-enoyl-sn-glycerol 3-phosphate [periplasm]
   Genes: WP_006523410.1

31. Phosphatidate transport via ABC system (n-C16:0, periplasm)
   ATP [cytosol] + H2O [cytosol] + 1,2-dihexadecanoyl-sn-glycerol 3-phosphate [cytosol] → ADP [cytosol] + H+ [cytosol] + Phosphate [cytosol] + 1,2-dihexadecanoyl-sn-glycerol 3-phosphate [periplasm]
   Genes: WP_006523410.1

32. Phosphatidate transport via ABC system (n-C16:1, periplasm)
   ATP [cytosol] + H2O [cytosol] + 1,2-dihexadec-9-enoyl-sn-glycerol 3-phosphate [cytosol] → ADP [cytosol] + H+ [cytosol] + Phosphate [cytosol] + 1,2-dihexadec-9-enoyl-sn-glycerol 3-phosphate [periplasm]
   Genes: WP_006523410.1

33. Phosphatidate transport via ABC system (n-C18:0, periplasm)
   ATP [cytosol] + H2O [cytosol] + 1,2-dioctadecanoyl-sn-glycerol 3-phosphate [cytosol] → ADP [cytosol] + H+ [cytosol] + Phosphate [cytosol] + 1,2-dioctadecanoyl-sn-glycerol 3-phosphate [periplasm]
   Genes: WP_006523410.1

34. Phosphatidate transport via ABC system (n-C18:1, periplasm)
   ATP [cytosol] + H2O [cytosol] + 1,2-dioctadec-11-enoyl-sn-glycerol 3-phosphate [cytosol] → ADP [cytosol] + H+ [cytosol] + Phosphate [cytosol] + 1,2-dioctadec-11-enoyl-sn-glycerol 3-phosphate [periplasm]
   Genes: WP_006523410.1

35. Phosphatidylethanolamine transport via ABC system (n-C12:0, periplasm)
   ATP [cytosol] + H2O [cytosol] + Phosphatidylethanolamine (didodecanoyl, n-C12:0) [cytosol] → ADP [cytosol] + H+ [cytosol] + Phosphate [cytosol] + Phosphatidylethanolamine (didodecanoyl, n-C12:0) [periplasm]
   Genes: WP_006523410.1

36. Phosphatidylethanolamine transport via ABC system (n-C14:0, periplasm)
   ATP [cytosol] + H2O [cytosol] + Phosphatidylethanolamine (ditetradecanoyl, n-C14:0) [cytosol] → ADP [cytosol] + H+ [cytosol] + Phosphate [cytosol] + Phosphatidylethanolamine (ditetradecanoyl, n-C14:0) [periplasm]
   Genes: WP_006523410.1

37. Phosphatidylethanolamine transport via ABC system (n-C14:1, periplasm)
   ATP [cytosol] + H2O [cytosol] + Phosphatidylethanolamine (ditetradec-7-enoyl, n-C14:1) [cytosol] → ADP [cytosol] + H+ [cytosol] + Phosphate [cytosol] + Phosphatidylethanolamine (ditetradec-7-enoyl, n-C14:1) [periplasm]
   Genes: WP_006523410.1

38. Phosphatidylethanolamine transport via ABC system (n-C16:0, periplasm)
   ATP [cytosol] + H2O [cytosol] + Phosphatidylethanolamine (dihexadecanoyl, n-C16:0) [cytosol] → ADP [cytosol] + H+ [cytosol] + Phosphate [cytosol] + Phosphatidylethanolamine (dihexadecanoyl, n-C16:0) [periplasm]
   Genes: WP_006523410.1

39. Phosphatidylethanolamine transport via ABC system (n-C16:1, periplasm)
   ATP [cytosol] + H2O [cytosol] + Phosphatidylethanolamine (dihexadec-9enoyl, n-C16:1) [cytosol] → ADP [cytosol] + H+ [cytosol] + Phosphate [cytosol] + Phosphatidylethanolamine (dihexadec-9enoyl, n-C16:1) [periplasm]
   Genes: WP_006523410.1

40. Phosphatidylethanolamine transport via ABC system (n-C18:0, periplasm)
   ATP [cytosol] + H2O [cytosol] + Phosphatidylethanolamine (dioctadecanoyl, n-C18:0) [cytosol] → ADP [cytosol] + H+ [cytosol] + Phosphate [cytosol] + Phosphatidylethanolamine (dioctadecanoyl, n-C18:0) [periplasm]
   Genes: WP_006523410.1

41. Phosphatidylethanolamine transport via ABC system (n-C18:1, periplasm)
   ATP [cytosol] + H2O [cytosol] + Phosphatidylethanolamine (dioctadec-11-enoyl, n-C18:1) [cytosol] → ADP [cytosol] + H+ [cytosol] + Phosphate [cytosol] + Phosphatidylethanolamine (dioctadec-11-enoyl, n-C18:1) [periplasm]
   Genes: WP_006523410.1

42. Phosphatidylglycerol transport via ABC system (n-C12:0, periplasm)
   ATP [cytosol] + H2O [cytosol] + Phosphatidylglycerol (didodecanoyl, n-C12:0) [cytosol] → ADP [cytosol] + H+ [cytosol] + Phosphate [cytosol] + Phosphatidylglycerol (didodecanoyl, n-C12:0) [periplasm]
   Genes: WP_006523410.1

43. Phosphatidylglycerol transport via ABC system (n-C14:0, periplasm)
   ATP [cytosol] + H2O [cytosol] + Phosphatidylglycerol (ditetradecanoyl, n-C14:0) [cytosol] → ADP [cytosol] + H+ [cytosol] + Phosphate [cytosol] + Phosphatidylglycerol (ditetradecanoyl, n-C14:0) [periplasm]
   Genes: WP_006523410.1

44. Phosphatidylglycerol transport via ABC system (n-C14:1, periplasm)
   ATP [cytosol] + H2O [cytosol] + Phosphatidylglycerol (ditetradec-7-enoyl, n-C14:1) [cytosol] → ADP [cytosol] + H+ [cytosol] + Phosphate [cytosol] + Phosphatidylglycerol (ditetradec-7-enoyl, n-C14:1) [periplasm]
   Genes: WP_006523410.1

45. Phosphatidylglycerol transport via ABC system (n-C16:0, periplasm)
   ATP [cytosol] + H2O [cytosol] + Phosphatidylglycerol (dihexadecanoyl, n-C16:0) [cytosol] → ADP [cytosol] + H+ [cytosol] + Phosphate [cytosol] + Phosphatidylglycerol (dihexadecanoyl, n-C16:0) [periplasm]
   Genes: WP_006523410.1

46. Phosphatidylglycerol transport via ABC system (n-C16:1, periplasm)
   ATP [cytosol] + H2O [cytosol] + Phosphatidylglycerol (dihexadec-9-enoyl, n-C16:1) [cytosol] → ADP [cytosol] + H+ [cytosol] + Phosphate [cytosol] + Phosphatidylglycerol (dihexadec-9-enoyl, n-C16:1) [periplasm]
   Genes: WP_006523410.1

47. Phosphatidylglycerophosphate transport via ABC system (n-C12:0, periplasm)
   ATP [cytosol] + H2O [cytosol] + Phosphatidylglycerophosphate (didodecanoyl, n-C12:0) [cytosol] → ADP [cytosol] + H+ [cytosol] + Phosphate [cytosol] + Phosphatidylglycerophosphate (didodecanoyl, n-C12:0) [periplasm]
   Genes: WP_006523410.1

48. Phosphatidylglycerophosphate transport via ABC system (n-C14:0, periplasm)
   ATP [cytosol] + H2O [cytosol] + Phosphatidylglycerophosphate (ditetradecanoyl, n-C14:0) [cytosol] → ADP [cytosol] + H+ [cytosol] + Phosphate [cytosol] + Phosphatidylglycerophosphate (ditetradecanoyl, n-C14:0) [periplasm]
   Genes: WP_006523410.1

49. Phosphatidylglycerophosphate transport via ABC system (n-C16:0, periplasm)
   ATP [cytosol] + H2O [cytosol] + Phosphatidylglycerophosphate (dihexadecanoyl, n-C16:0) [cytosol] → ADP [cytosol] + H+ [cytosol] + Phosphate [cytosol] + Phosphatidylglycerophosphate (dihexadecanoyl, n-C16:0) [periplasm]
   Genes: WP_006523410.1

50. Phenol transport in via proton symport (periplasm)
   H+ [periplasm] + Phenol [periplasm] → H+ [cytosol] + Phenol [cytosol]

51. Inorganic diphosphatase (one proton translocation) (periplasm), EC 3.6.1.1
   H2O [cytosol] + Diphosphate [cytosol] → 2 Phosphate [cytosol] + H+ [periplasm]
   Genes: WP_006521407.1

52. L-proline reversible transport via proton symport (periplasm)
   H+ [periplasm] + L-Proline [periplasm] ⇌ H+ [cytosol] + L-Proline [cytosol]
   Genes: WP_006521514.1

53. D-ribose transport via ABC system (periplasm), EC 3.6.3.17
   ATP [cytosol] + H2O [cytosol] + D-Ribose [periplasm] → ADP [cytosol] + H+ [cytosol] + Phosphate [cytosol] + D-Ribose [cytosol]
   Genes: WP_006521964.1

54. L-tyrosine reversible transport via proton symport (periplasm)
   H+ [periplasm] + L-Tyrosine [periplasm] ⇌ H+ [cytosol] + L-Tyrosine [cytosol]
   Genes: WP_006521514.1

55. Uracil transport in via proton symport (periplasm)
   H+ [periplasm] + Uracil [periplasm] → H+ [cytosol] + Uracil [cytosol]
   Genes: WP_006521077.1

56. Arsenate reversible transport via symport (periplasm)
   H+ [periplasm] + Arsenate [periplasm] ⇌ Arsenate [cytosol] + H+ [cytosol]

57. Arsenate transporter via sodium antiport (periplasm)
   Arsenate [cytosol] + Sodium [periplasm] → Sodium [cytosol] + Arsenate [periplasm]
   Genes: WP_006521556.1

Subsystem: Transport, Inner Membrane